Glycosylphosphatidylinositol-anchor biosynthesis in Scapholeberis mucronata

Class: Glycolipid biosynthesis. Proteins placed by automatic annotation (unreviewed entries).

Other members. Genes: EOG090X0515 (A0A4Y7NLU7), EOG090X07K0 (A0A4Y7NM58)
